Pathway: ABC transporters - Prevotella intermedia
KEGG pathway pit02010
Organism: Prevotella intermedia (Prokaryotes > Bacteria > Bacteroidota > Prevotella)
Genes are placed on KEGG's reference pathway by orthology. The organism may not use every step.
Class: Environmental Information Processing > Membrane transport

Interactions and regulation (reference wiring, genes placed by orthology):
Lipoprotein is linked to the complex of PIN17_A2020 [lolD] + PIN17_A0431 [lolC_E_F]/PIN17_A1267 [lolC_E_F] (relation type not given).
Lipopolysaccharide is linked to the complex of PIN17_A0085 [lptB] + PIN17_A1478 [lptG] + PIN17_A2008 [lptF] (relation type not given).
Phospholipid is linked to the complex of PIN17_A0083 [mlaF] + PIN17_A0084 [mlaE] + PIN17_A1878 [mlaD] (relation type not given).

Genes:
PIN17_A1878: hypothetical protein [K02067]
PIN17_A0084: permease [K02066]
PIN17_A0083: ABC transporter, ATP-binding protein [K02065]
PIN17_A0431: efflux ABC transporter, permease protein [K09808]
PIN17_A1267: MacB-like periplasmic core domain protein [K09808]
PIN17_A2020: ABC transporter, ATP-binding protein [K09810; EC 7.6.2.-]
PIN17_A2008: permease, YjgP/YjgQ family [K07091]
PIN17_A1478: permease, YjgP/YjgQ family [K11720]
PIN17_A0085: ABC transporter, ATP-binding protein [K06861; EC 7.5.2.5]
PIN17_A1926: efflux ABC transporter, permease protein [K09811]
PIN17_A1498: ABC transporter, ATP-binding protein [K09812]
PIN17_0518: ABC transporter transmembrane region [K14698; EC 7.-.-.-]
PIN17_A0769: ABC transporter transmembrane region [K14698; EC 7.-.-.-]
PIN17_A1217: ABC transporter transmembrane region [K14698; EC 7.-.-.-]
PIN17_0517: ABC transporter transmembrane region [K14699; EC 7.-.-.-]
PIN17_A0768: ABC transporter, ATP-binding protein [K14699; EC 7.-.-.-]
PIN17_A1216: ABC transporter transmembrane region [K14699; EC 7.-.-.-]
PIN17_A0669: ABC transporter transmembrane region [K11085; EC 7.5.2.6]
